akt murine thymoma viral oncogene homolog 1 (RAC-alpha serine/threonine-protein kinase, AKT1, UniProt Q5ER96)

Organism: Bos taurus
EC: 2.7.11.1

Function
AKT1 is one of 3 closely related serine/threonine-protein kinases (AKT1, AKT2 and AKT3) called the AKT kinase, and which regulate many processes including metabolism, proliferation, cell survival, growth and angiogenesis. This is mediated through serine and/or threonine phosphorylation of a range of downstream substrates. Over 100 substrate candidates have been reported so far, but for most of them, no isoform specificity has been reported. AKT is responsible of the regulation of glucose uptake by mediating insulin-induced translocation of the SLC2A4/GLUT4 glucose transporter to the cell surface. Phosphorylation of PTPN1 at 'Ser-50' negatively modulates its phosphatase activity preventing dephosphorylation of the insulin receptor and the attenuation of insulin signaling. Phosphorylation of TBC1D4 triggers the binding of this effector to inhibitory 14-3-3 proteins, which is required for insulin-stimulated glucose transport. AKT regulates also the storage of glucose in the form of glycogen by phosphorylating GSK3A at 'Ser-21' and GSK3B at 'Ser-9', resulting in inhibition of its kinase activity. Phosphorylation of GSK3 isoforms by AKT is also thought to be one mechanism by which cell proliferation is driven. AKT regulates also cell survival via the phosphorylation of MAP3K5 (apoptosis signal-related kinase). Phosphorylation of 'Ser-83' decreases MAP3K5 kinase activity stimulated by oxidative stress and thereby prevents apoptosis. AKT mediates insulin-stimulated protein synthesis by phosphorylating TSC2 at 'Ser-939' and 'Thr-1462', thereby activating mTORC1 signaling and leading to both phosphorylation of 4E-BP1 and in activation of RPS6KB1. AKT is involved in the phosphorylation of members of the FOXO factors (Forkhead family of transcription factors), leading to binding of 14-3-3 proteins and cytoplasmic localization. In particular, FOXO1 is phosphorylated at 'Thr-24', 'Ser-256' and 'Ser-319'. FOXO3 and FOXO4 are phosphorylated on equivalent sites. AKT has an important role in the regulation of NF-kappa-B-dependent gene transcription and positively regulates the activity of CREB1 (cyclic AMP (cAMP)-response element binding protein). The phosphorylation of CREB1 induces the binding of accessory proteins that are necessary for the transcription of pro-survival genes such as BCL2 and MCL1. AKT phosphorylates 'Ser-454' on ATP citrate lyase (ACLY), thereby potentially regulating ACLY activity and fatty acid synthesis. Activates the 3B isoform of cyclic nucleotide phosphodiesterase (PDE3B) via phosphorylation of 'Ser-273', resulting in reduced cyclic AMP levels and inhibition of lipolysis. Phosphorylates PIKFYVE on 'Ser-318', which results in increased PI(3)P-5 activity. The Rho GTPase-activating protein DLC1 is another substrate and its phosphorylation is implicated in the regulation cell proliferation and cell growth. AKT plays a role as key modulator of the AKT-mTOR signaling pathway controlling the tempo of the process of newborn neurons integration during adult neurogenesis, including correct neuron positioning, dendritic development and synapse formation. Signals downstream of phosphatidylinositol 3-kinase (PI(3)K) to mediate the effects of various growth factors such as platelet-derived growth factor (PDGF), epidermal growth factor (EGF), insulin and insulin-like growth factor I (IGF-I). AKT mediates the antiapoptotic effects of IGF-I. Essential for the SPATA13-mediated regulation of cell migration and adhesion assembly and disassembly. May be involved in the regulation of the placental development. Phosphorylates STK4/MST1 at 'Thr-120' and 'Thr-387' leading to inhibition of its: kinase activity, nuclear translocation, autophosphorylation and ability to phosphorylate FOXO3. Phosphorylates STK3/MST2 at 'Thr-117' and 'Thr-384' leading to inhibition of its: cleavage, kinase activity, autophosphorylation at Thr-180, binding to RASSF1 and nuclear translocation. Phosphorylates SRPK2 and enhances its kinase activity towards SRSF2 and ACIN1 and promotes its nuclear translocation. nuclear translocation. Phosphorylates RAF1 at 'Ser-259' and negatively regulates its activity. Phosphorylation of BAD stimulates its pro-apoptotic activity (By similarity). Phosphorylates KAT6A at 'Thr-369' and this phosphorylation inhibits the interaction of KAT6A with PML and negatively regulates its acetylation activity towards p53/TP53 (By similarity).

Regulation
IP3 activates (+) [akt murine thymoma viral oncogene homolog 1:Vav 1 guanine nucleotide exchange factor]
PIP3 activates (+) akt murine thymoma viral oncogene homolog 1
akt murine thymoma viral oncogene homolog 1 inhibits (-) Apoptosome-procaspase 9 complex
akt murine thymoma viral oncogene homolog 1 inhibits (-) SMAD3-SMAD4-FOXO4 complex
akt murine thymoma viral oncogene homolog 1 activates (+) Inhibitor of nuclear factor kappa-B kinase subunit alpha